GMP biosynthesis via salvage pathway in Weissella thailandensis

Class: Purine metabolism. Proteins placed by automatic annotation (unreviewed entries).

Sub-pathway: GMP from guanine
Step 1 of 1: hypoxanthine phosphoribosyltransferase (EC 2.4.2.8). Genes: FOL01_0109 (A0A1L6R8Z1)
  GMP + diphosphate = guanine + 5-phospho-alpha-D-ribose 1-diphosphate [RHEA:25424]
  IMP + diphosphate = hypoxanthine + 5-phospho-alpha-D-ribose 1-diphosphate [RHEA:17973]
